Clusters of the STRING functional association network
Organism: Capsicum annuum
Each line gives the genes, then the name.

T459_32427, T459_21202, T459_18784, T459_02263, T459_02780 -> Mixed, incl. Cortical microtubule, transverse to long axis, and PHD - plant homeodomain finger protein
T459_07779, T459_35493, T459_33692, T459_22874, T459_09290 -> Mixed, incl. ALOG family, and Ribosomal protein L18
T459_35102, T459_34640, T459_14396, T459_07706, T459_04782, T459_04815 -> Mixed, incl. ZF-HD protein dimerisation region, and Ubiquitin-2 like Rad60 SUMO-like
T459_31770, T459_34684, T459_33220, T459_32426, T459_30383, T459_23853, T459_18186, T459_13941, T459_14935, T459_15370, T459_11598, T459_01349, T459_03967 -> Mixed, incl. ALOG family, and Transport of virus in host, cell to cell
T459_34684, T459_32426, T459_23853, T459_15370, T459_11598, T459_01349 -> Mixed, incl. Transport of virus in host, cell to cell, and Domain of unknown function (DUF702)
T459_31770, T459_18186, T459_13941, T459_14935, T459_03967 -> Mixed, incl. CCAAT-binding transcription factor (CBF-B/NF-YA) subunit B, and Programmed cell death involved in cell development
T459_08525, T459_33196, T459_24877, T459_03224, T459_03243 -> Glycine-tRNA synthetase, heterodimeric, and Valyl tRNA synthetase tRNA binding arm
T459_03173, T459_07782, T459_34151, T459_25485, T459_19582, T459_15169, T459_10229, T459_06242, T459_06741, T459_00651, T459_02385 -> Mostly uncharacterized, incl. FCS-Like Zinc finger 1/2/3, and Domain of unknown function (DUF702)
T459_07782, T459_25485, T459_06242, T459_00651, T459_02385 -> Mixed, incl. Domain of unknown function (DUF702) , and Ribosomal protein L18
T459_29196, T459_18705, T459_13958, T459_06404, T459_03303 -> Mixed, incl. Methyltransferase domain, and Receptor-like protein kinase ANXUR1-like
T459_08930, T459_00808, T459_19796, T459_01394, T459_19922 -> Mixed, incl. Transport of virus in host, cell to cell, and Thioredoxin domain-containing protein 17-like
T459_17711, T459_27525, T459_22433, T459_14520, T459_04901 -> Mixed, incl. Glycoprotein, and Exostosin family
T459_18475, T459_33793, T459_31627, T459_28289, T459_16513 -> Mixed, incl. UBL3-like, ubiquitin domain, and Lecithin retinol acyltransferase
T459_20563, T459_34057, T459_33296, T459_21672, T459_17606 -> Mixed, incl. MAC/Perforin domain, and Serine/threonine-protein kinase-like protein CCR3/CCR4
T459_30153, T459_25749, T459_20075, T459_16556, T459_01337 -> Mixed, incl. Mlo family, and Auxin response factor
T459_33635, T459_24832, T459_20299, T459_12230, T459_08054 -> Mixed, incl. ALOG family, and Putative S-adenosyl-L-methionine-dependent methyltransferase
T459_06819, T459_05517, T459_15086, T459_27291, T459_22594, T459_20664 -> Mixed, incl. CYC/TB1, R domain, and ALOG family
T459_24117, T459_22620, T459_23686, T459_17690, T459_00281 -> Mixed, incl. Nucleologenesis, and MAC/Perforin domain
T459_03021, T459_28214, T459_34059, T459_33695, T459_16278, T459_16989, T459_11450, T459_08044, T459_08896, T459_06403, T459_00789, T459_02660 -> Mixed, incl. FCS-Like Zinc finger 1/2/3, and OBERON1-like, PHD finger
T459_16989, T459_11450, T459_08044, T459_08896, T459_06403, T459_02660 -> Mixed, incl. OBERON1-like, PHD finger, and FCS-Like Zinc finger 1/2/3
T459_13055, Lanceolate, T459_33027, T459_04165, T459_02182 -> Mixed, incl. CRS2-associated factor, plant, and Domain of unknown function (DUF702)
T459_20248, T459_27694, T459_21903, T459_22348, T459_00296 -> Mixed, incl. CW-type Zinc Finger, and N-glycan antennae elongation in the medial/trans-Golgi
T459_00698, T459_18306, T459_35761, T459_34831, T459_33454, T459_07728, T459_11036 -> Mixed, incl. The ELM2 (Egl-27 and MTA1 homology 2) domain is a small domain of unknown function. It is found in the MTA1 protein that is part of the NuRD complex PUBMED:10226007. The domain is usually found to the N terminus of a myb-like DNA binding domain SANT ..., and Lipid droplet
T459_03942, T459_03513, T459_05804, T459_07907, T459_08369, T459_13352, T459_16447, T459_19638, T459_02323, T459_32911, T459_32502, T459_31592, T459_27155, T459_23619, T459_24199, T459_22240, T459_15709, T459_16768, T459_17474, T459_18490, T459_18588, T459_07906, T459_09156, T459_10904, T459_00100 -> AUX/IAA domain, and Transport inhibitor response 1 domain
T459_03942, T459_05804, T459_07907, T459_08369, T459_13352, T459_19638, T459_32911, T459_23619, T459_24199, T459_16768, T459_17474, T459_18490, T459_18588, T459_10904 -> Transport inhibitor response 1 domain, and AUX/IAA family
T459_07907, T459_08369, T459_13352, T459_23619, T459_18490, T459_18588 -> Transport inhibitor response 1 domain, and AUX/IAA protein
T459_03513, T459_16447, T459_32502, T459_27155, T459_22240, T459_15709, T459_07906, T459_00100 -> AUX/IAA domain, and Transcription factor bHLH95-like, basic helix-loop-helix domain
T459_21145, T459_05087, T459_24845, T459_24054, T459_14108 -> Mixed, incl. Transcription factor, TCP
T459_23024, T459_28875, T459_17613, T459_21425, T459_21426, T459_04854, T459_10893, T459_10434, T459_09218, T459_14204, T459_00837, T459_35683, T459_34804, T459_32197, T459_29022, T459_30040, T459_30303, T459_26842, T459_22017, T459_17400, T459_14342, T459_12856, UPA17, T459_07236, T459_07235, T459_11034, T459_11051, T459_05103, T459_07181, T459_00397 -> Mixed, incl. Transcription factor, TCP, and Transcription factor IND-like
T459_23024, T459_28875, T459_17613, T459_21425, T459_21426, T459_04854, T459_10893, T459_10434, T459_14204, T459_00837, T459_35683, T459_32197, T459_14342, UPA17, T459_07236, T459_07235, T459_11034, T459_05103, T459_00397 -> Mixed, incl. Transcription factor, TCP, and Flowering
T459_23024, T459_28875, T459_21425, T459_21426, T459_14204, T459_35683, T459_32197, T459_14342, UPA17, T459_07236, T459_07235 -> Mixed, incl. Regulation of secondary shoot formation, and Flowering
T459_23024, T459_14204, T459_32197, T459_14342, T459_07235 -> Mixed, incl. Protein OBERON, and Cadmium ion transport
T459_17613, T459_10893, T459_00837, T459_11034, T459_05103, T459_00397 -> Mixed, incl. CYC/TB1, R domain, and AUX/IAA protein
T459_31945, T459_23690, T459_10716, T459_35191, T459_34866, T459_33173, T459_32104, T459_32266, T459_31916, T459_30137, T459_28441, GATA, T459_25465, T459_26437, T459_23182, T459_23366, GATB, T459_09963, T459_10649 -> Amidase signature domain, and OB-fold nucleic acid binding domain
T459_34804, T459_29022, T459_30040, T459_30303, T459_26842, T459_17400, T459_11051 -> Mixed, incl. Transcription factor IND-like, and Myb/SANT-like DNA-binding domain
T459_13598, T459_23363, T459_17778, T459_06285, T459_03754 -> Proximal/distal axis specification, and Putative S-adenosyl-L-methionine-dependent methyltransferase
T459_32784, T459_04563, T459_13221, T459_34881, T459_18932, T459_11168, T459_11928, T459_08394, T459_03369, T459_03381 -> Mixed, incl. Stomatal closure-related actin-binding protein, PH domain, and APO domain
T459_04563, T459_34881, T459_11928, T459_08394, T459_03369 -> Mixed, incl. BTB/POZ domain, and BTB/POZ domain-containing protein
T459_31945, T459_23690, T459_10716, T459_34866, T459_32266, T459_31916, T459_30137, GATA, T459_25465, T459_26437, T459_23182, T459_23366, GATB, T459_09963 -> glutamyl-tRNA(Gln) amidotransferase complex, and OB-fold nucleic acid binding domain
T459_32784, T459_13221, T459_18932, T459_11168, T459_03381 -> Mixed, incl. Stomatal closure-related actin-binding protein, PH domain, and APO domain
